Organism: Zostera marina
Source: MapMan bin assignment (PLAZA 5.0)

Genes assigned to this bin (2):
- Zosma02g03520
- Zosma02g03530

MapMan bin: Protein biosynthesis > translation initiation > mRNA loading > eIF4F mRNA unwinding complex > component eIF4E
Identifier: 17.4.2.3.1
Parent bin: Protein biosynthesis > translation initiation > mRNA loading > eIF4F mRNA unwinding complex
